Purine nucleoside salvage in Sagittarius serpentarius

Class: Purine metabolism. Proteins placed by automatic annotation (unreviewed entries).

Member: purine-nucleoside phosphorylase (EC 2.4.2.1). Genes: Pnp (SAGSER_R06325, A0A7L2HPR8)
  inosine + phosphate = alpha-D-ribose 1-phosphate + hypoxanthine [RHEA:27646]
  guanosine + phosphate = alpha-D-ribose 1-phosphate + guanine [RHEA:13233]
  2'-deoxyguanosine + phosphate = 2-deoxy-alpha-D-ribose 1-phosphate + guanine [RHEA:27738]
  2'-deoxyinosine + phosphate = 2-deoxy-alpha-D-ribose 1-phosphate + hypoxanthine [RHEA:27750]
